A KEGG organism pathway
Organism: Serratia liquefaciens (Prokaryotes > Bacteria > Enterobacteria > Serratia)
Genes are placed on KEGG's reference pathway by orthology. The organism may not use every step.
Only part of this genome's gene assignments is listed here.

Reaction sequence 1:
(1) 5-Phospho-alpha-D-ribose 1-diphosphate + L-Glutamine => 5-Phosphoribosylamine. 5-Phosphoribosylamine + Diphosphate + L-Glutamate <=> L-Glutamine + 5-Phospho-alpha-D-ribose 1-diphosphate + H2O (R01072, EC 2.4.2.14). Catalysed by amidophosphoribosyltransferase: M495_17100.
(2) 5-Phosphoribosylamine => 5'-Phosphoribosylglycinamide. ATP + 5-Phosphoribosylamine + Glycine <=> ADP + Orthophosphate + 5'-Phosphoribosylglycinamide (R04144, EC 6.3.4.13). Catalysed by phosphoribosylamine---glycine ligase: M495_25055.
(3) 5'-Phosphoribosylglycinamide => 5'-Phosphoribosyl-N-formylglycinamide. 10-Formyltetrahydrofolate + 5'-Phosphoribosylglycinamide <=> Tetrahydrofolate + 5'-Phosphoribosyl-N-formylglycinamide (R04325, EC 2.1.2.2). Catalysed by phosphoribosylglycinamide formyltransferase 1: M495_18200. Alternatively: Formate + ATP + 5'-Phosphoribosylglycinamide <=> ADP + Orthophosphate + 5'-Phosphoribosyl-N-formylglycinamide (R06974, EC 6.3.1.21). Catalysed by phosphoribosylglycinamide formyltransferase 2: M495_14095.
(4) 5'-Phosphoribosyl-N-formylglycinamide => 2-(Formamido)-N1-(5'-phosphoribosyl)acetamidine. ATP + 5'-Phosphoribosyl-N-formylglycinamide + L-Glutamine + H2O <=> ADP + Orthophosphate + 2-(Formamido)-N1-(5'-phosphoribosyl)acetamidine + L-Glutamate (R04463, EC 6.3.5.3). Catalysed by phosphoribosylformylglycinamidine synthase: M495_18800.
(5) 2-(Formamido)-N1-(5'-phosphoribosyl)acetamidine => Aminoimidazole ribotide. ATP + 2-(Formamido)-N1-(5'-phosphoribosyl)acetamidine <=> ADP + Orthophosphate + Aminoimidazole ribotide (R04208, EC 6.3.3.1). Catalysed by phosphoribosylformylglycinamidine cyclo-ligase: M495_18195.
(6) Aminoimidazole ribotide => 5-Carboxyamino-1-(5-phospho-D-ribosyl)imidazole. ATP + Aminoimidazole ribotide + HCO3- <=> ADP + Orthophosphate + 5-Carboxyamino-1-(5-phospho-D-ribosyl)imidazole (R07404, EC 6.3.4.18). Catalysed by 5-(carboxyamino)imidazole ribonucleotide synthase: M495_05060.
(7) 5-Carboxyamino-1-(5-phospho-D-ribosyl)imidazole <=> 1-(5-Phospho-D-ribosyl)-5-amino-4-imidazolecarboxylate (R07405, EC 5.4.99.18). Catalysed by 5-(carboxyamino)imidazole ribonucleotide mutase: purE (M495_05065).
(8) 1-(5-Phospho-D-ribosyl)-5-amino-4-imidazolecarboxylate <=> 1-(5'-Phosphoribosyl)-5-amino-4-(N-succinocarboxamide)-imidazole. ATP + 1-(5-Phospho-D-ribosyl)-5-amino-4-imidazolecarboxylate + L-Aspartate <=> ADP + Orthophosphate + 1-(5'-Phosphoribosyl)-5-amino-4-(N-succinocarboxamide)-imidazole (R04591, EC 6.3.2.6). Catalysed by phosphoribosylaminoimidazole-succinocarboxamide synthase: M495_18080.
(9) 1-(5'-Phosphoribosyl)-5-amino-4-(N-succinocarboxamide)-imidazole <=> 1-(5'-Phosphoribosyl)-5-amino-4-imidazolecarboxamide. 1-(5'-Phosphoribosyl)-5-amino-4-(N-succinocarboxamide)-imidazole <=> Fumarate + 1-(5'-Phosphoribosyl)-5-amino-4-imidazolecarboxamide (R04559, EC 4.3.2.2). Catalysed by adenylosuccinate lyase: M495_09890.
(10) 1-(5'-Phosphoribosyl)-5-amino-4-imidazolecarboxamide => 1-(5'-Phosphoribosyl)-5-formamido-4-imidazolecarboxamide. 10-Formyltetrahydrofolate + 1-(5'-Phosphoribosyl)-5-amino-4-imidazolecarboxamide <=> Tetrahydrofolate + 1-(5'-Phosphoribosyl)-5-formamido-4-imidazolecarboxamide (R04560, EC 2.1.2.3). Catalysed by phosphoribosylaminoimidazolecarboxamide formyltransferase / IMP cyclohydrolase: M495_25050.
(11) 1-(5'-Phosphoribosyl)-5-formamido-4-imidazolecarboxamide <=> IMP. IMP + H2O <=> 1-(5'-Phosphoribosyl)-5-formamido-4-imidazolecarboxamide (R01127, EC 3.5.4.10). Catalysed by phosphoribosylaminoimidazolecarboxamide formyltransferase / IMP cyclohydrolase: M495_25050.

Reaction sequence 2 (genes listed for only part of it):
(1) AMP => IMP. Reaction R00181.
(2) IMP => Inosine. IMP + H2O <=> Inosine + Orthophosphate (R01126, EC 3.1.3.5). Catalysed by 5'-nucleotidase: M495_05505; 5'/3'-nucleotidase: surE (M495_03485); 5'-nucleotidase / UDP-sugar diphosphatase: ushA (M495_04980).
(3) From the substrate of step 1: AMP => Adenosine. AMP + H2O <=> Adenosine + Orthophosphate (R00183, EC 3.1.3.5). Catalysed by 5'-nucleotidase: M495_05505; 5'/3'-nucleotidase: surE; 5'-nucleotidase / UDP-sugar diphosphatase: ushA.
(4) Adenosine => Inosine. Adenosine + H2O <=> Inosine + Ammonia (R01560, EC 3.5.4.4). Catalysed by adenosine deaminase: M495_11200; purine-nucleoside/S-methyl-5'-thioadenosine phosphorylase / adenosine deaminase: M495_03680.
(5) Inosine <=> Hypoxanthine. Inosine + Orthophosphate <=> Hypoxanthine + alpha-D-Ribose 1-phosphate (R01863, EC 2.4.2.1). Catalysed by purine-nucleoside phosphorylase: M495_21385; purine-nucleoside phosphorylase: deoD (M495_02670); purine-nucleoside/S-methyl-5'-thioadenosine phosphorylase / adenosine deaminase: M495_03680; purine/pyrimidine-nucleoside phosphorylase: M495_04390.
(6) Hypoxanthine => Xanthine. Hypoxanthine + NAD+ + H2O <=> Xanthine + NADH + H+ (R01768, EC 1.17.1.4). Catalysed by xanthine dehydrogenase small subunit: M495_11460; xanthine dehydrogenase large subunit: M495_11465.
(7) Xanthine => Urate. Xanthine + NAD+ + H2O <=> Urate + NADH + H+ (R02103, EC 1.17.1.4). Catalysed by xanthine dehydrogenase small subunit: M495_11460; xanthine dehydrogenase large subunit: M495_11465.

Reaction sequence 3:
(1) IMP => Xanthosine 5'-phosphate. IMP + NAD+ + H2O <=> Xanthosine 5'-phosphate + NADH + H+ (R01130, EC 1.1.1.205). Catalysed by IMP dehydrogenase: M495_18525.
(2) Xanthosine 5'-phosphate => GMP. ATP + Xanthosine 5'-phosphate + Ammonia <=> AMP + Diphosphate + GMP (R01230, EC 6.3.5.2). Catalysed by GMP synthase (glutamine-hydrolysing): M495_12750, guaA (M495_18520), M495_21730. Alternatively: ATP + Xanthosine 5'-phosphate + L-Glutamine + H2O <=> AMP + Diphosphate + GMP + L-Glutamate (R01231, EC 6.3.5.2). Catalysed by GMP synthase (glutamine-hydrolysing): M495_12750, guaA, M495_21730.
(3) GMP <=> GDP. ATP + GMP <=> ADP + GDP (R00332, EC 2.7.4.8). Catalysed by guanylate kinase: gmk (M495_24350).
(4) GDP <=> GTP. ATP + GDP <=> ADP + GTP (R00330, EC 2.7.4.6). Catalysed by nucleoside-diphosphate kinase: M495_18615.

Reaction sequence 4:
(1) IMP => N6-(1,2-Dicarboxyethyl)-AMP. GTP + IMP + L-Aspartate <=> GDP + Orthophosphate + N6-(1,2-Dicarboxyethyl)-AMP (R01135, EC 6.3.4.4). Catalysed by adenylosuccinate synthase: M495_01505.
(2) N6-(1,2-Dicarboxyethyl)-AMP => AMP. N6-(1,2-Dicarboxyethyl)-AMP <=> Fumarate + AMP (R01083, EC 4.3.2.2). Catalysed by adenylosuccinate lyase: M495_09890.
(3) AMP <=> ADP. ATP + AMP <=> 2 ADP (R00127, EC 2.7.4.3). Catalysed by adenylate kinase: adk (M495_04940).
(4) ADP <=> ATP. ATP + NDP <=> ADP + Nucleoside triphosphate (R00331, EC 2.7.4.6). Catalysed by nucleoside-diphosphate kinase: M495_18615.

Reaction sequence 5:
(1) ADP => dADP. dADP + Thioredoxin disulfide + H2O <=> Thioredoxin + ADP (R02017, EC 1.17.4.1). Catalysed by ribonucleoside-diphosphate reductase alpha chain: M495_16805, M495_19395; ribonucleoside-diphosphate reductase beta chain: M495_16810, M495_19400.
(2) dADP <=> dATP. ATP + dADP <=> ADP + dATP (R01137, EC 2.7.4.6). Catalysed by nucleoside-diphosphate kinase: M495_18615.
(3) New starting compound: GDP => dGDP. dGDP + Thioredoxin disulfide + H2O <=> GDP + Thioredoxin (R02019, EC 1.17.4.1). Catalysed by ribonucleoside-diphosphate reductase alpha chain: M495_16805, M495_19395; ribonucleoside-diphosphate reductase beta chain: M495_16810, M495_19400.
(4) dGDP <=> dGTP. ATP + dGDP <=> ADP + dGTP (R01857, EC 2.7.4.6). Catalysed by nucleoside-diphosphate kinase: M495_18615.
(5) New starting compound: CDP => dCDP. dCDP + Thioredoxin disulfide + H2O <=> Thioredoxin + CDP (R02024, EC 1.17.4.1). Catalysed by ribonucleoside-diphosphate reductase alpha chain: M495_16805, M495_19395; ribonucleoside-diphosphate reductase beta chain: M495_16810, M495_19400.
(6) dCDP => dCTP. ATP + dCDP <=> ADP + dCTP (R02326, EC 2.7.4.6). Catalysed by nucleoside-diphosphate kinase: M495_18615.
(7) New starting compound: UDP => dUDP. dUDP + Thioredoxin disulfide + H2O <=> Thioredoxin + UDP (R02018, EC 1.17.4.1). Catalysed by ribonucleoside-diphosphate reductase alpha chain: M495_16805, M495_19395; ribonucleoside-diphosphate reductase beta chain: M495_16810, M495_19400.
(8) dUDP => dUTP. ATP + dUDP <=> ADP + dUTP (R02331, EC 2.7.4.6). Catalysed by nucleoside-diphosphate kinase: M495_18615.

Reaction sequence 6:
(1) GMP => Guanosine. GMP + H2O <=> Guanosine + Orthophosphate (R01227, EC 3.1.3.5). Catalysed by 5'-nucleotidase: M495_05505; 5'/3'-nucleotidase: surE; 5'-nucleotidase / UDP-sugar diphosphatase: ushA.
(2) Guanosine <=> Guanine. Guanosine + Orthophosphate <=> Guanine + alpha-D-Ribose 1-phosphate (R02147, EC 2.4.2.1). Catalysed by purine-nucleoside phosphorylase: M495_21385; purine-nucleoside phosphorylase: deoD; purine-nucleoside/S-methyl-5'-thioadenosine phosphorylase / adenosine deaminase: M495_03680; purine/pyrimidine-nucleoside phosphorylase: M495_04390.
(3) Guanine => Xanthine. Guanine + H2O <=> Xanthine + Ammonia (R01676, EC 3.5.4.3). Catalysed by guanine deaminase: M495_11455.
(4) Xanthine => Urate. Reaction R02103 (M495_11460, M495_11465), as in step 7 of reaction sequence 2.

Reaction sequence 7 (genes listed for only part of it):
(1) Xanthine => Urate. Reaction R02103 (M495_11460, M495_11465), as in step 7 of reaction sequence 2.
(2) Urate => 5-Hydroxyisourate. Urate + NADH + H+ + Oxygen <=> 5-Hydroxyisourate + NAD+ + H2O (R09514, EC 1.14.13.113). Catalysed by FAD-dependent urate hydroxylase: M495_11550.
(3) 5-Hydroxyisourate => 5-Hydroxy-2-oxo-4-ureido-2,5-dihydro-1H-imidazole-5-carboxylate. 5-Hydroxyisourate + H2O <=> 5-Hydroxy-2-oxo-4-ureido-2,5-dihydro-1H-imidazole-5-carboxylate (R06601, EC 3.5.2.17). Catalysed by 5-hydroxyisourate hydrolase: M495_03980.
(4) 5-Hydroxy-2-oxo-4-ureido-2,5-dihydro-1H-imidazole-5-carboxylate => (S)-Allantoin. 5-Hydroxy-2-oxo-4-ureido-2,5-dihydro-1H-imidazole-5-carboxylate <=> (S)-Allantoin + CO2 (R06604, EC 4.1.1.97). Catalysed by 2-oxo-4-hydroxy-4-carboxy-5-ureidoimidazoline decarboxylase: M495_03975.
(5) (S)-Allantoin <=> Allantoate. (S)-Allantoin + H2O <=> Allantoate (R02425, EC 3.5.2.5). Catalysed by allantoinase: M495_10155; allantoinase: M495_03870.
(6) Allantoate <=> Urea. Reaction R02422.

Further reactions:
D-Ribose 5-phosphate => 5-Phospho-alpha-D-ribose 1-diphosphate. ATP + D-Ribose 5-phosphate <=> AMP + 5-Phospho-alpha-D-ribose 1-diphosphate (R01049, EC 2.7.6.1). Catalysed by ribose-phosphate pyrophosphokinase: M495_09725.
1-(5'-Phosphoribosyl)-5-amino-4-imidazolecarboxamide <=> 5-Amino-4-imidazolecarboxyamide. 1-(5'-Phosphoribosyl)-5-amino-4-imidazolecarboxamide + Diphosphate <=> 5-Amino-4-imidazolecarboxyamide + 5-Phospho-alpha-D-ribose 1-diphosphate (R04378, EC 2.4.2.7). Catalysed by adenine phosphoribosyltransferase: M495_04915.
AMP => Adenine. AMP + H2O <=> Adenine + D-Ribose 5-phosphate (R00182, EC 3.2.2.4). Catalysed by AMP nucleosidase: M495_16055; pyrimidine/purine-5'-nucleotide nucleosidase: M495_19820.
Adenine => Hypoxanthine. Adenine + H2O <=> Hypoxanthine + Ammonia (R01244, EC 3.5.4.2). Catalysed by adenine deaminase: M495_04815.
Hypoxanthine => IMP. IMP + Diphosphate <=> Hypoxanthine + 5-Phospho-alpha-D-ribose 1-diphosphate (R01132, EC 2.4.2.8). Catalysed by hypoxanthine phosphoribosyltransferase: M495_20860.
Adenine <=> Deoxyadenosine. Deoxyadenosine + Orthophosphate <=> Adenine + 2-Deoxy-D-ribose 1-phosphate (R02557, EC 2.4.2.1). Catalysed by purine-nucleoside phosphorylase: M495_21385; purine-nucleoside phosphorylase: deoD.
dAMP <=> dADP. ATP + dAMP <=> ADP + dADP (R01547, EC 2.7.4.3). Catalysed by adenylate kinase: adk.
dAMP <=> Deoxyadenosine. dAMP + H2O <=> Deoxyadenosine + Orthophosphate (R02088, EC 3.1.3.5, 3.1.3.89). Catalysed by 5'-nucleotidase: M495_05505; 5'/3'-nucleotidase: surE; 5'-deoxynucleotidase: M495_17015; 5'-nucleotidase / UDP-sugar diphosphatase: ushA.
Deoxyadenosine => Deoxyinosine. Deoxyadenosine + H2O <=> Deoxyinosine + Ammonia (R02556, EC 3.5.4.4). Catalysed by adenosine deaminase: M495_11200.
Deoxyinosine <=> Hypoxanthine. Deoxyinosine + Orthophosphate <=> Hypoxanthine + 2-Deoxy-D-ribose 1-phosphate (R02748, EC 2.4.2.1). Catalysed by purine-nucleoside phosphorylase: M495_21385; purine-nucleoside phosphorylase: deoD.
AMP <=> Adenine. AMP + Diphosphate <=> Adenine + 5-Phospho-alpha-D-ribose 1-diphosphate (R00190, EC 2.4.2.7). Catalysed by adenine phosphoribosyltransferase: M495_04915.
Inosine <=> IMP. ATP + Inosine <=> ADP + IMP (R01131, EC 2.7.1.73). Catalysed by inosine kinase: M495_04965.
Inosine => Hypoxanthine. Inosine + H2O <=> Hypoxanthine + D-Ribose (R01770, EC 3.2.2.2). Catalysed by inosine/uridine nucleosidase: rihB (M495_22155).
Adenosine <=> Adenine. Adenosine + Orthophosphate <=> Adenine + alpha-D-Ribose 1-phosphate (R01561, EC 2.4.2.1). Catalysed by purine-nucleoside phosphorylase: M495_21385; purine-nucleoside phosphorylase: deoD; purine-nucleoside/S-methyl-5'-thioadenosine phosphorylase / adenosine deaminase: M495_03680; purine/pyrimidine-nucleoside phosphorylase: M495_04390.
Xanthine => Xanthosine 5'-phosphate. Xanthosine 5'-phosphate + Diphosphate <=> Xanthine + 5-Phospho-alpha-D-ribose 1-diphosphate (R02142, EC 2.4.2.22, 2.4.2.8). Catalysed by hypoxanthine phosphoribosyltransferase: M495_20860; xanthine phosphoribosyltransferase: M495_04100.
Xanthosine 5'-phosphate => Xanthosine. Xanthosine 5'-phosphate + H2O <=> Xanthosine + Orthophosphate (R02719, EC 3.1.3.5). Catalysed by 5'-nucleotidase: M495_05505; 5'/3'-nucleotidase: surE; 5'-nucleotidase / UDP-sugar diphosphatase: ushA.
Xanthosine <=> Xanthine. Xanthosine + Orthophosphate <=> Xanthine + alpha-D-Ribose 1-phosphate (R02297, EC 2.4.2.1). Catalysed by purine-nucleoside phosphorylase: M495_21385; purine-nucleoside phosphorylase: deoD; purine/pyrimidine-nucleoside phosphorylase: M495_04390.
(S)-Allantoin <=> (R)(-)-Allantoin (R03925, EC 5.1.99.3). Catalysed by allantoin racemase: M495_03865.
Allantoate => (S)-Ureidoglycine. Allantoate + H2O <=> (S)-Ureidoglycine + Ammonia + CO2 (R02423, EC 3.5.3.9). Catalysed by allantoate deiminase: M495_03970.
Oxalureate => Oxamate + Carbamoyl phosphate. Carbamoyl phosphate + Oxamate <=> Orthophosphate + Oxalureate (R02937, EC 2.1.3.5). Catalysed by oxamate carbamoyltransferase: M495_03925.
Oxamate => Oxalate + Ammonia. Oxamate + H2O <=> Oxalate + Ammonia (R11617, EC 3.5.1.126). Catalysed by oxamate amidohydrolase: M495_03935.
(S)-Ureidoglycine => Glycine + Oxalureate. (S)-Ureidoglycine + Glyoxylate <=> Glycine + Oxalureate (R10908, EC 2.6.1.112). Catalysed by (S)-ureidoglycine---glyoxylate transaminase: M495_03965.
P1,P4-Bis(5'-adenosyl)tetraphosphate => ADP. P1,P4-Bis(5'-adenosyl)tetraphosphate + H2O <=> 2 ADP (R00125, EC 3.6.1.41). Catalysed by bis(5'-nucleosyl)-tetraphosphatase (symmetrical): apaH (M495_02970).
ATP => AMP. ATP + H2O <=> AMP + Diphosphate (R00087, EC 3.6.1.9). Catalysed by nucleoside triphosphate diphosphatase: mazG (M495_03330).
ATP => 3',5'-Cyclic AMP. ATP <=> 3',5'-Cyclic AMP + Diphosphate (R00089, EC 4.6.1.1). Catalysed by adenylate cyclase, class 1: cyaA (M495_00730).
3',5'-Cyclic AMP => AMP. 3',5'-Cyclic AMP + H2O <=> AMP (R00191, EC 3.1.4.17, 3.1.4.53). Catalysed by 3',5'-cyclic-nucleotide phosphodiesterase: M495_05635; 3',5'-cyclic-AMP phosphodiesterase: M495_21435.
ATP => dATP. ATP + Formate <=> dATP + CO2 + H2O (R11634, EC 1.1.98.6). Catalysed by ribonucleoside-triphosphate reductase (formate): M495_01975.
GMP => IMP. IMP + Ammonia + NADP+ <=> GMP + NADPH + H+ (R01134, EC 1.7.1.7). Catalysed by GMP reductase: M495_03235.
GMP <=> Guanosine. ATP + Guanosine <=> ADP + GMP (R01228, EC 2.7.1.73). Catalysed by inosine kinase: M495_04965.
Guanine => GMP. GMP + Diphosphate <=> Guanine + 5-Phospho-alpha-D-ribose 1-diphosphate (R01229, EC 2.4.2.22, 2.4.2.8). Catalysed by hypoxanthine phosphoribosyltransferase: M495_20860; xanthine phosphoribosyltransferase: M495_04100.
dGTP => dGMP. dGTP + H2O <=> dGMP + Diphosphate (R01855, EC 3.6.1.-). Catalysed by XTP/dITP diphosphohydrolase: M495_21015.
dGMP <=> Deoxyguanosine. dGMP + H2O <=> Deoxyguanosine + Orthophosphate (R01968, EC 3.1.3.5, 3.1.3.89). Catalysed by 5'-nucleotidase: M495_05505; 5'/3'-nucleotidase: surE; 5'-deoxynucleotidase: M495_17015; 5'-nucleotidase / UDP-sugar diphosphatase: ushA.
dGMP <=> dGDP. ATP + dGMP <=> ADP + dGDP (R02090, EC 2.7.4.8). Catalysed by guanylate kinase: gmk.
N6-Succino-2-amino-2'-deoxyadenylate => dZMP. N6-Succino-2-amino-2'-deoxyadenylate <=> dZMP + Fumarate (R12851, EC 4.3.2.2). Catalysed by adenylosuccinate lyase: M495_09890.
dZMP => dZDP. dZMP + ATP <=> dZDP + ADP (R12852, EC 2.7.4.8). Catalysed by guanylate kinase: gmk.
dZDP => dZTP. dZDP + ATP <=> dZTP + ADP (R12853, EC 2.7.4.6). Catalysed by nucleoside-diphosphate kinase: M495_18615.
Deoxyguanosine <=> Guanine. Deoxyguanosine + Orthophosphate <=> Guanine + 2-Deoxy-D-ribose 1-phosphate (R01969, EC 2.4.2.1). Catalysed by purine-nucleoside phosphorylase: M495_21385; purine-nucleoside phosphorylase: deoD.
dGTP => Deoxyguanosine. dGTP + H2O <=> Deoxyguanosine + Triphosphate (R01856, EC 3.1.5.1). Catalysed by dGTPase: dgt (M495_03305).
GTP => GMP. GTP + H2O <=> GMP + Diphosphate (R00426, EC 3.6.1.9). Catalysed by nucleoside triphosphate diphosphatase: mazG.
GTP => Guanosine 3'-diphosphate 5'-triphosphate. ATP + GTP <=> AMP + Guanosine 3'-diphosphate 5'-triphosphate (R00429, EC 2.7.6.5). Catalysed by GTP pyrophosphokinase: relA (M495_03325); GTP diphosphokinase / guanosine-3',5'-bis(diphosphate) 3'-diphosphatase: M495_24360.
Guanosine 3'-diphosphate 5'-triphosphate <=> Guanosine 3',5'-bis(diphosphate). Guanosine 3'-diphosphate 5'-triphosphate + H2O <=> Guanosine 3',5'-bis(diphosphate) + Orthophosphate (R03409, EC 3.6.1.11, 3.6.1.40). Catalysed by exopolyphosphatase / guanosine-5'-triphosphate,3'-diphosphate pyrophosphatase: M495_00605, M495_18230.
Guanosine 3',5'-bis(diphosphate) <=> GDP. Guanosine 3',5'-bis(diphosphate) + H2O <=> GDP + Diphosphate (R00336, EC 3.1.7.2). Catalysed by GTP diphosphokinase / guanosine-3',5'-bis(diphosphate) 3'-diphosphatase: M495_24360.
GTP => 3',5'-Cyclic GMP. GTP <=> 3',5'-Cyclic GMP + Diphosphate (R00434, EC 4.6.1.1). Catalysed by adenylate cyclase, class 1: cyaA.
3',5'-Cyclic GMP => GMP. 3',5'-Cyclic GMP + H2O <=> GMP (R01234, EC 3.1.4.17). Catalysed by 3',5'-cyclic-nucleotide phosphodiesterase: M495_05635.
GTP => dGTP. GTP + Formate <=> dGTP + CO2 + H2O (R11633, EC 1.1.98.6). Catalysed by ribonucleoside-triphosphate reductase (formate): M495_01975.
ITP => IDP. ITP + H2O <=> IDP + Orthophosphate (R00719, EC 3.6.1.73). Catalysed by inosine/xanthosine triphosphatase: yjjX (M495_02745).
IDP <=> ITP. ATP + IDP <=> ADP + ITP (R00722, EC 2.7.4.6). Catalysed by nucleoside-diphosphate kinase: M495_18615.
ITP => IMP. ITP + H2O <=> IMP + Diphosphate (R00720, EC 3.6.1.66). Catalysed by XTP/dITP diphosphohydrolase: M495_21015; nucleoside triphosphate diphosphatase: mazG.
ADP-ribose => D-Ribose 5-phosphate. ADP-ribose + H2O <=> AMP + D-Ribose 5-phosphate (R01054, EC 3.6.1.13, 3.6.1.-). Catalysed by ADP-ribose diphosphatase: nudF (M495_21445).
alpha-D-Ribose 1-phosphate <=> D-Ribose 5-phosphate (R01057, EC 5.4.2.2, 5.4.2.7). Catalysed by phosphoglucomutase: M495_05575; phosphopentomutase: M495_02665, M495_22640.
XTP => Xanthosine 5'-phosphate. XTP + H2O <=> Xanthosine 5'-phosphate + Diphosphate (R02720, EC 3.6.1.66). Catalysed by XTP/dITP diphosphohydrolase: M495_21015.
dIDP <=> dITP. ATP + dIDP <=> ADP + dITP (R03530, EC 2.7.4.6). Catalysed by nucleoside-diphosphate kinase: M495_18615.
dITP => 2'-Deoxyinosine 5'-phosphate. dITP + H2O <=> 2'-Deoxyinosine 5'-phosphate + Diphosphate (R03531, EC 3.6.1.66). Catalysed by XTP/dITP diphosphohydrolase: M495_21015.
2',3'-Cyclic AMP => 3'-AMP. 2',3'-Cyclic AMP + H2O <=> 3'-AMP (R03537, EC 3.1.4.16). Catalysed by 2',3'-cyclic-nucleotide 2'-phosphodiesterase / 3'-nucleotidase: cpdB (M495_01585), M495_23680.
3'-AMP => Adenosine. 3'-AMP + H2O <=> Adenosine + Orthophosphate (R01562, EC 3.1.3.6). Catalysed by 2',3'-cyclic-nucleotide 2'-phosphodiesterase / 3'-nucleotidase: cpdB, M495_23680; 5'/3'-nucleotidase: surE.
2',3'-Cyclic GMP => Guanosine 3'-phosphate. 2',3'-Cyclic GMP + H2O <=> Guanosine 3'-phosphate (R05135, EC 3.1.4.16). Catalysed by 2',3'-cyclic-nucleotide 2'-phosphodiesterase / 3'-nucleotidase: cpdB, M495_23680.
Guanosine 3'-phosphate => Guanosine. Guanosine 3'-phosphate + H2O <=> Guanosine + Orthophosphate (R02148, EC 3.1.3.6). Catalysed by 2',3'-cyclic-nucleotide 2'-phosphodiesterase / 3'-nucleotidase: cpdB, M495_23680; 5'/3'-nucleotidase: surE.
Sulfate => Adenylyl sulfate. ATP + Sulfate <=> Diphosphate + Adenylyl sulfate (R00529, EC 2.7.7.4). Catalysed by sulfate adenylyltransferase subunit 1: cysN (M495_03435); sulfate adenylyltransferase subunit 2: M495_03430.
Adenylyl sulfate => 3'-Phosphoadenylyl sulfate. ATP + Adenylyl sulfate <=> ADP + 3'-Phosphoadenylyl sulfate (R00509, EC 2.7.1.25). Catalysed by adenylylsulfate kinase: M495_03440.

This pathway is Purine metabolism - Serratia liquefaciens.
KEGG pathway slq00230
Class: Metabolism > Nucleotide metabolism

Modules complete in this genome:
De novo purine biosynthesis, PRPP + glutamine => IMP (M00048)
Adenine ribonucleotide biosynthesis, IMP => ADP,ATP (M00049)
Guanine ribonucleotide biosynthesis, IMP => GDP,GTP (M00050)
Deoxyribonucleotide biosynthesis, ADP/GDP/CDP/UDP => dATP/dGTP/dCTP/dUTP (M00053)
PRPP biosynthesis, ribose-5P => PRPP (M00005)
Guanine ribonucleotide degradation, GMP => Urate (M00959)
Adenine ribonucleotide degradation, AMP => Urate (M00958)
